NAD(+) biosynthesis in Nocardioides marmorisolisilvae

Class: Cofactor biosynthesis. Proteins placed by automatic annotation (unreviewed entries).

Sub-pathway: iminoaspartate from L-aspartate (oxidase route)
Step 1 of 1: L-aspartate oxidase (EC 1.4.3.16). Genes: EFL95_02320 (A0A3N0E057)
  L-aspartate + O2 = iminosuccinate + H2O2 [RHEA:25876]

Sub-pathway: quinolinate from L-kynurenine
Step 2 of 3: kynureninase (EC 3.7.1.3). Genes: kynU (EFL95_05460, A0A3N0DSQ1)
  3-hydroxy-L-kynurenine + H2O = 3-hydroxyanthranilate + L-alanine + H(+) [RHEA:25143]
  L-kynurenine + H2O = anthranilate + L-alanine + H(+) [RHEA:16813]

Sub-pathway: quinolinate from iminoaspartate
Step 1 of 1: quinolinate synthase (EC 2.5.1.72). Genes: nadA (EFL95_08340, A0A3N0DU41)
  iminosuccinate + dihydroxyacetone phosphate = quinolinate + phosphate + 2 H2O + H(+) [RHEA:25888]

Sub-pathway: nicotinate D-ribonucleotide from quinolinate
Step 1 of 1: nicotinate-nucleotide diphosphorylase (carboxylating) (EC 2.4.2.19). Genes: EFL95_02315 (A0A3N0E051)
  nicotinate beta-D-ribonucleotide + CO2 + diphosphate = quinolinate + 5-phospho-alpha-D-ribose 1-diphosphate + 2 H(+) [RHEA:12733]

Sub-pathway: deamido-NAD(+) from nicotinate D-ribonucleotide
Step 1 of 1: nicotinate-nucleotide adenylyltransferase (EC 2.7.7.18). Genes: nadD (EFL95_07080, A0A3N0DT85)
  nicotinate beta-D-ribonucleotide + ATP + H(+) = deamido-NAD(+) + diphosphate [RHEA:22860]

Sub-pathway: NAD(+) from deamido-NAD(+) (L-Gln route)
Step 1 of 1: NAD(+) synthase (glutamine-hydrolyzing) (EC 6.3.5.1). Genes: nadE (EFL95_07815, A0A3N0DTJ7)
  deamido-NAD(+) + L-glutamine + ATP + H2O = L-glutamate + AMP + diphosphate + NAD(+) + H(+) [RHEA:24384]
